Pathway: Fructose and mannose metabolism - Nocardiopsis changdeensis
KEGG pathway ncg00051
Organism: Nocardiopsis changdeensis (Prokaryotes > Bacteria > Actinomycetota > Nocardiopsis)
Derived from the reference map by orthology, which does not show that the pathway is active here.
Only part of this genome's gene assignments is listed here.
Class: Metabolism > Carbohydrate metabolism

GDP-Man biosynthesis, Fru-6P => GDP-Man (module M01000, complete in this genome)
Step 1: D-Fructose 6-phosphate <=> D-Mannose 6-phosphate. D-Mannose 6-phosphate <=> D-Fructose 6-phosphate (R00772, EC 5.3.1.8). Catalysed by mannose-6-phosphate isomerase: manA (KGD84_08675).
Step 2: D-Mannose 6-phosphate <=> D-Mannose 1-phosphate (R01818, EC 5.4.2.8). Catalysed by phosphomannomutase: KGD84_05685, KGD84_08960; mannose-1-phosphate guanylyltransferase / phosphomannomutase: KGD84_21130.
Step 3: D-Mannose 1-phosphate => GDP-mannose. GTP + D-Mannose 1-phosphate <=> Diphosphate + GDP-mannose (R00885, EC 2.7.7.13). Catalysed by mannose-1-phosphate guanylyltransferase / phosphomannomutase: KGD84_21130.

Further reactions
D-Fructose => D-Fructose 6-phosphate. ATP + D-Fructose <=> ADP + D-Fructose 6-phosphate (R00760, EC 2.7.1.4). Catalysed by fructokinase: KGD84_30600.
D-Fructose 6-phosphate => D-Fructose 1,6-bisphosphate. ATP + D-Fructose 6-phosphate <=> ADP + D-Fructose 1,6-bisphosphate (R00756, EC 2.7.1.11). Catalysed by ATP-dependent phosphofructokinase / diphosphate-dependent phosphofructokinase: KGD84_09570.
D-Fructose 1,6-bisphosphate => D-Fructose 6-phosphate. D-Fructose 1,6-bisphosphate + H2O <=> D-Fructose 6-phosphate + Orthophosphate (R00762, EC 3.1.3.11). Catalysed by fructose-1,6-bisphosphatase II: glpX (KGD84_27135).
D-Fructose 6-phosphate <=> D-Fructose 1,6-bisphosphate. Diphosphate + D-Fructose 6-phosphate <=> Orthophosphate + D-Fructose 1,6-bisphosphate (R00764, EC 2.7.1.90). Catalysed by ATP-dependent phosphofructokinase / diphosphate-dependent phosphofructokinase: KGD84_09570.
D-Fructose 1,6-bisphosphate <=> D-Glyceraldehyde 3-phosphate. D-Fructose 1,6-bisphosphate <=> Glycerone phosphate + D-Glyceraldehyde 3-phosphate (R01068, EC 4.1.2.13). Catalysed by fructose-bisphosphate aldolase, class II: fbaA (KGD84_30815).
D-Glyceraldehyde 3-phosphate <=> Glycerone phosphate (R01015, EC 5.3.1.1). Catalysed by triosephosphate isomerase (TIM): tpiA (KGD84_10155).
D-Fructose 1-phosphate <=> Glycerone phosphate + D-Glyceraldehyde (R02568, EC 4.1.2.13). Catalysed by fructose-bisphosphate aldolase, class II: fbaA.
D-Glyceraldehyde => D-Glyceraldehyde 3-phosphate. ATP + D-Glyceraldehyde <=> ADP + D-Glyceraldehyde 3-phosphate (R01059, EC 2.7.1.28). Catalysed by triose/dihydroxyacetone kinase / FAD-AMP lyase (cyclizing): KGD84_18180.
D-Fructose 1-phosphate => D-Fructose 1,6-bisphosphate. ATP + D-Fructose 1-phosphate <=> ADP + D-Fructose 1,6-bisphosphate (R13203, EC 2.7.1.56). Catalysed by 1-phosphofructokinase: KGD84_03290.
1,4-beta-D-Mannan => D-Mannose. 1,4-beta-D-Mannan + (n-1) H2O <=> n D-Mannose (R01332, EC 3.2.1.78). Catalysed by mannan endo-1,4-beta-mannosidase: KGD84_02750, KGD84_13735.
L-Rhamnose <=> L-Rhamnulose (R02437, EC 5.3.1.14). Catalysed by L-rhamnose isomerase / sugar isomerase: rhaI (KGD84_18085).
L-Rhamnulose => L-Rhamnulose 1-phosphate. ATP + L-Rhamnulose <=> ADP + L-Rhamnulose 1-phosphate (R03014, EC 2.7.1.5). Catalysed by rhamnulokinase: KGD84_18075.
D-Sorbitol <=> D-Fructose. D-Sorbitol + NAD+ <=> D-Fructose + NADH + H+ (R00875, EC 1.1.1.14). Catalysed by L-iditol 2-dehydrogenase: KGD84_03315.
alpha-D-Glucose <=> D-Fructose (R00878, EC 5.3.1.5). Catalysed by xylose isomerase: xylA (KGD84_02380).
D-Sorbitol => alpha-D-Glucose. D-Sorbitol + Oxygen <=> alpha-D-Glucose + Hydrogen peroxide (R11620, EC 1.1.3.41). Catalysed by alditol oxidase: KGD84_29615.
L-Fuculose 1-phosphate => (S)-Lactaldehyde + Glycerone phosphate. L-Fuculose 1-phosphate <=> Glycerone phosphate + (S)-Lactaldehyde (R02262, EC 4.1.2.17). Catalysed by L-fuculose-phosphate aldolase: KGD84_01335.
D-Allose 6-phosphate <=> D-Allulose 6-phosphate (R09030, EC 5.3.1.6). Catalysed by ribose 5-phosphate isomerase B: KGD84_07875.
L-Fucono-1,5-lactone => L-Fuconate. L-Fucono-1,5-lactone + H2O <=> L-Fuconate (R10689, EC 3.1.1.120). Catalysed by L-fucono-1,5-lactonase: KGD84_17050.
D-Mannitol 1-phosphate <=> Mannitol. D-Mannitol 1-phosphate + H2O <=> Mannitol + Orthophosphate (R02167, EC 3.1.3.22). Catalysed by mannitol-1-/sugar-/sorbitol-6-phosphatase: KGD84_18585.
Mannitol => D-Mannitol 1-phosphate. Protein N(pi)-phospho-L-histidine + Mannitol <=> Protein histidine + D-Mannitol 1-phosphate (R02704, EC 2.7.1.197). Catalysed by mannitol PTS system EIIA component: KGD84_03310; mannitol PTS system EIICBA or EIICB component: KGD84_03300.

Modules complete in this genome
GDP-Man biosynthesis, Fru-6P => GDP-Man (M01000)
